Organism: Paulinella micropora. Proteins placed by automatic annotation (unreviewed entries).

Member: glycine hydroxymethyltransferase (EC 2.1.2.1). Genes: gylA (PMYN1_Chma461, A0A1L5YC59)
  (6R)-5,10-methylene-5,6,7,8-tetrahydrofolate + glycine + H2O = (6S)-5,6,7,8-tetrahydrofolate + L-serine [RHEA:15481]

Pathway: tetrahydrofolate interconversion (one-carbon metabolism) in Paulinella micropora.
